TGF-beta signaling pathway - Nothobranchius furzeri (turquoise killifish)
KEGG pathway nfu04350
Organism: Nothobranchius furzeri (turquoise killifish) (Eukaryotes > Animals > Fishes > other Teleostei)
Genes are placed on KEGG's reference pathway by orthology. The organism may not use every step.
Class: Environmental Information Processing > Signal transduction

## Interactions and regulation (reference wiring, genes placed by orthology)
- bmp2b group (bmp2b, bmp16, admp, bmp4, bmp6, 107387546 [BMP2]) activates bmpr1aa group (bmpr1aa, bmpr1bb, bmpr1ba, acvr1, acvr1l).
- bmpr1aa group activates smad1/smad5/smad9 by phosphorylation.
- bmpr1aa group binds bmpr2b/acvr2a and the complex of hjv + neo1a.
- inhbb/107384567 [INHBB]/107385337 [INHBB] activates bmpr1aa group.
- The complex of smad4a/107379013 [SMAD4]/107394046 [SMAD4] + smad1/smad5/smad9 induces expression of 107378918 [HAMP].
- The complex of Fe3+ + tfa activates tfr1b/tfr1a/107384335 [TFRC].
- tfr1b/tfr1a/107384335 [TFRC] activates tfr2.
- tfr2 binds hjv.
- Fe3+ binds tfa.
- neo1a binds hjv.
- rgma/rgmd/rgmb binds bmpr1aa group.
- smad1/smad5/smad9 activates smad4a/107379013 [SMAD4]/107394046 [SMAD4].
- grem2a/grem1a/grem1b inhibits bmp16 group (bmp2b, bmp16, admp, bmp4, bmp5, bmp6, bmp7b, bmp8a, gdf5, gdf6a, amh, 107387546 [BMP2], 107384971 [BMP7]).
- bmp16 group activates bmpr2b.
- nbl1 inhibits bmp16 group.
- chrd inhibits bmp16 group.
- admp group (bmp2b, bmp16, admp, bmp4, 107387546 [BMP2]) activates bmpr1aa group.
- 107393207 [NOG] inhibits bmp16 group.
- bambi inhibits bmpr1aa group.
- The complex of smad4a/107379013 [SMAD4]/107394046 [SMAD4] + smad1/smad5/smad9 induces expression of id1 group (id1, id2a, id3, id4).
- mapk3/mapk1 inhibits smad1/smad5/smad9 and smad2/smad3b/107393511 [SMAD2].
- smad2/smad3b/107393511 [SMAD2] activates smad4a/107379013 [SMAD4]/107394046 [SMAD4].
- lemd3 inhibits smad1/smad5/smad9 and smad2/smad3b/107393511 [SMAD2].
- thbs1b/thbs1 inhibits ltbp1.
- ltbp1 inhibits tgfb1a group (tgfb1a, tgfb5, tgfb3, 107377518 [TGFB3]).
- tgfb1a group activates tgfbr2b/tgfbr2l/107394548 [TGFBR2].
- tgfbr2b/tgfbr2l/107394548 [TGFBR2] activates rhoab group (rhoab, rhoaa, 107385104 [RHOA], 107390932 [RHOA]) and ppp2r1bb group (ppp2r1bb, ppp2cb, ppp2cab, 107373442 [PPP2C]).
- ppp2r1bb group activates rps6kb1b/107396767 [RPS6KB] by dephosphorylation.
- rhoab group activates rock1.
- dcn inhibits tgfb1a group.
- bambi inhibits tgfbr1b.
- tgfbr1b activates smad2/smad3b/107393511 [SMAD2] by phosphorylation.
- smad6b/smad7/107381739 [SMAD6] inhibits smad2/smad3b/107393511 [SMAD2] and smad1/smad5/smad9.
- smad6b/smad7/107381739 [SMAD6] binds smurf2/smurf1.
- smurf2/smurf1 inhibits the complex of tgfbr2b/tgfbr2l/107394548 [TGFBR2] + tgfbr1b.
- zfyve9a/zfyve9b/zfyve16 dissociates from smad2/smad3b/107393511 [SMAD2].
- The complex of smad4a/107379013 [SMAD4]/107394046 [SMAD4] + smad2/smad3b/107393511 [SMAD2] activates the complex of tfdp1a + e2f5/e2f4 + rbl1.
- The complex of tfdp1a + e2f5/e2f4 + rbl1 represses expression of myca/mych/107383716 [MYC].
- myca/mych/107383716 [MYC] inhibits cdkn2.
- The complex of skp1 + cul1 + rbx1 inhibits smad2/smad3b/107393511 [SMAD2].
- skib/skia binds the complex of ncor1 + skila + hdac1 + sin3aa/107381785 [SIN3A].
- The complex of skib/skia + ncor1 + skila + hdac1 + sin3aa/107381785 [SIN3A] inhibits smad4a/107379013 [SMAD4]/107394046 [SMAD4].
- fmoda/fmodb inhibits tgfb1a group.
- lrrc32/nrros/107395741 [LRRC32] activates tgfb1a group by binding.
- tgif1/107385526 [TGIF2] inhibits smad2/smad3b/107393511 [SMAD2].
- The complex of sp1 + ep300b group (ep300b, crebbpb, ep300a, crebbpa) induces expression of cdkn2.
- fsta inhibits inhbaa group (inhbaa, inhbab, inhbb, 107384567 [INHBB], 107385337 [INHBB]).
- inhbaa group activates acvr2a/107383557 [ACVR2B].
- inhbaa group inhibits tgfb1a group and ndr2/spaw/107374881 [NODAL].
- ndr2/spaw/107374881 [NODAL] activates acvr2a/107383557 [ACVR2B].
- lft1 inhibits tgfb1a group and ndr2/spaw/107374881 [NODAL].
- bambi inhibits acvr1/acvr1l/acvr1ba.
- acvr1/acvr1l/acvr1ba activates smad2/smad3b/107393511 [SMAD2] by phosphorylation.
- acvr1ba/acvr1c activates smad2/smad3b/107393511 [SMAD2] by phosphorylation.
- The complex of smad4a/107379013 [SMAD4]/107394046 [SMAD4] + smad2/smad3b/107393511 [SMAD2] induces expression of pitx2.

## Genes
- skp1 (107386838): S-phase kinase-associated protein 1 [K03094]
- cul1 (107383137): cullin-1 [K03347]
- ppp2r1bb (107380329): serine/threonine-protein phosphatase 2A regulatory subunit A [K03456]
- rbx1 (107376330): E3 ubiquitin-protein ligase RBX1 [K03868; EC 2.3.2.32]
- mapk3 (107376681): mitogen-activated protein kinase 1-like [K04371; EC 2.7.11.24]
- mapk1 (107386038): mitogen-activated protein kinase 1 [K04371; EC 2.7.11.24]
- myca (107382539): myc proto-oncogene protein [K04377]
- 107383716: transcriptional regulator Myc-1-like [K04377]
- mych (107385060): transcriptional regulator Myc-2-like [K04377]
- 107373442: serine/threonine-protein phosphatase PP2A-like [K04382; EC 3.1.3.16]
- ppp2cb (107386136): serine/threonine-protein phosphatase 2A catalytic subunit beta isoform [K04382; EC 3.1.3.16]
- ppp2cab (107386839): serine/threonine-protein phosphatase 2A catalytic subunit alpha isoform [K04382; EC 3.1.3.16]
- tgfbr2b (107372384): TGF-beta receptor type-2-like isoform X1 [K04388; EC 2.7.11.30]
- tgfbr2l (107389601): TGF-beta receptor type-2-like [K04388; EC 2.7.11.30]
- 107394548: TGF-beta receptor type-2-like isoform X1 [K04388; EC 2.7.11.30]
- ep300b (107376331): histone acetyltransferase p300 isoform X1 [K04498; EC 2.3.1.48]
- crebbpb (107376486): CREB-binding protein isoform X1 [K04498; EC 2.3.1.48]
- ep300a (107388223): histone acetyltransferase p300-like isoform X1 [K04498; EC 2.3.1.48]
- crebbpa (107390552): CREB-binding protein-like isoform X1 [K04498; EC 2.3.1.48]
- 107393511: mothers against decapentaplegic homolog 2 [K04500]
- smad2 (107396561): mothers against decapentaplegic homolog 2 isoform X1 [K04500]
- smad4a (107373891): mothers against decapentaplegic homolog 4 [K04501]
- 107379013: mothers against decapentaplegic homolog 4 [K04501]
- 107394046: mothers against decapentaplegic homolog 4 [K04501]
- 107385104: rho-related GTP-binding protein RhoA-B [K04513]
- rhoab (107390661): rho-related GTP-binding protein RhoA-B-like [K04513]
- 107390932: rho-related GTP-binding protein RhoC [K04513]
- rhoaa (107391369): rho-related GTP-binding protein RhoA-C [K04513]
- rock1 (107383841): rho-associated protein kinase 1 [K04514; EC 2.7.11.39]
- ncor1 (107386639): nuclear receptor co-repressor 1 [K04650]
- chrd (107380775): chordin [K04657]
- 107393207: noggin-3-like [K04658]
- dcn (107385809): decorin [K04660]
- fsta (107394289): follistatin isoform X1 [K04661]
- bmp4 (107392164): bone morphogenetic protein 4 [K04662]
- bmp5 (107375608): bone morphogenetic protein 5 [K04663]
- gdf5 (107384831): growth/differentiation factor 5 [K04664]
- amh (107397325): muellerian-inhibiting factor [K04665]
- 107374881: nodal homolog 2-A-like [K04666]
- ndr2 (107387831): nodal homolog [K04666]
- spaw (107394212): nodal homolog [K04666]
- inhbaa (107373976): inhibin beta A chain-like [K04667]
- inhbab (107397118): inhibin beta A chain [K04667]
- lft1 (107378254): left-right determination factor 2-like [K04668]
- acvr2a (107384683): activin receptor type-2A isoform X1 [K04670; EC 2.7.11.30]
- bmpr2b (107377073): bone morphogenetic protein receptor type-2 [K04671; EC 2.7.11.30]
- bmpr1aa (107396802): bone morphogenetic protein receptor type-1A-like [K04673; EC 2.7.11.30]
- tgfbr1b (107374334): TGF-beta receptor type-1-like [K04674; EC 2.7.11.30]
- acvr1 (107390086): activin receptor type-1 [K04675; EC 2.7.11.30]
- acvr1l (107392117): activin receptor type-1-like [K04675; EC 2.7.11.30]
- smad1 (107389559): mothers against decapentaplegic homolog 1 [K04676]
- 107381739: mothers against decapentaplegic homolog 6 [K04677]
- smad6b (107388714): mothers against decapentaplegic homolog 6 [K04677]
- smurf2 (107376250): E3 ubiquitin-protein ligase SMURF2 [K04678; EC 2.3.2.26]
- smurf1 (107376347): E3 ubiquitin-protein ligase SMURF1 isoform X1 [K04678; EC 2.3.2.26]
- smurf2 (107391562): E3 ubiquitin-protein ligase SMURF2 isoform X1 [K04678; EC 2.3.2.26]
- zfyve9a (107383526): zinc finger FYVE domain-containing protein 9 isoform X1 [K04679]
- zfyve9b (107393238): zinc finger FYVE domain-containing protein 9-like isoform X1 [K04679]
- zfyve16 (107395797): zinc finger FYVE domain-containing protein 16-like [K04679]
- id1 (107385879): DNA-binding protein inhibitor ID-1 [K04680]
- rbl1 (107384967): retinoblastoma-like protein 1 [K04681]
- e2f5 (107383619): transcription factor E2F5-like isoform X1 [K04682]
- e2f4 (107389321): transcription factor E2F4 [K04682]
- tfdp1a (107389808): transcription factor Dp-1 [K04683]
- sp1 (107385320): transcription factor Sp1 [K04684]
- cdkn2 (107375282): cyclin-dependent kinase 4 inhibitor B [K04685]
- pitx2 (107379677): pituitary homeobox 2 isoform X1 [K04686]
- rps6kb1b (107380537): ribosomal protein S6 kinase beta-1 [K04688; EC 2.7.11.1]
- 107396767: ribosomal protein S6 kinase beta-2-like [K04688; EC 2.7.11.1]
- hdac1 (107392535): histone deacetylase 1 isoform X1 [K06067; EC 3.5.1.98]
- hdac1 (107397144): probable histone deacetylase 1-B [K06067; EC 3.5.1.98]
- tfr1b (107383062): transferrin receptor protein 1-like [K06503]
- tfr1a (107384334): transferrin receptor protein 1-like isoform X1 [K06503]
- 107384335: transferrin receptor protein 1-like [K06503]
- neo1a (107381773): neogenin [K06766]
- fbn1 (107381722): fibrillin 1 [K06825]
- rgmb (107393921): RGM domain family member B [K06847]
- fmoda (107385604): fibromodulin [K08121]
- fmodb (107391134): fibromodulin [K08121]
- bambi (107382771): BMP and activin membrane-bound inhibitor homolog [K10162]
- sin3aa (107380839): paired amphipathic helix protein Sin3a [K11644]
- 107381785: paired amphipathic helix protein Sin3a [K11644]
- tgfb1a (107379821): transforming growth factor beta-1-like isoform X1 [K13375]
- tgfb5 (107377547): transforming growth factor beta-2-like [K13376]
- 107377518: transforming growth factor beta-3-like [K13377]
- tgfb3 (107392404): transforming growth factor beta-3 [K13377]
- acvr1ba (107390884): activin receptor type-1B [K13567; EC 2.7.11.30]
- acvr1c (107390087): activin receptor type-1C [K13568; EC 2.7.11.30]
- bmpr1bb (107373829): bone morphogenetic protein receptor type-1B-like [K13578; EC 2.7.11.30]
- bmpr1ba (107394018): bone morphogenetic protein receptor type-1B [K13578; EC 2.7.11.30]
- 107383557: activin receptor type-2B-like [K13596; EC 2.7.11.30]
- tfa (107383970): serotransferrin-like [K14736]
- bmp6 (107382712): bone morphogenetic protein 6-like [K16620]
- 107384971: bone morphogenetic protein 7-like isoform X1 [K16621]
- bmp7b (107391166): bone morphogenetic protein 7 [K16621]
- bmp8a (107394913): bone morphogenetic protein 8A [K16622]
- smad5 (107378051): mothers against decapentaplegic homolog 5 [K16790]
- smad9 (107391186): mothers against decapentaplegic homolog 9 [K16791]
- thbs1b (107377820): thrombospondin 1 [K16857]
- thbs1 (107392441): thrombospondin 1 [K16857]
- id2a (107392271): DNA-binding protein inhibitor ID-2 [K17693]
- id3 (107392210): DNA-binding protein inhibitor ID-3 [K17694]
- id4 (107378877): DNA-binding protein inhibitor ID-4-like [K17695]
- skila (107383609): Ski-like protein [K18499]
- tgif1 (107382471): homeobox protein AKR-like [K19383]
- lemd3 (107381242): inner nuclear membrane protein Man1 [K19410]
- 107385526: iroquois-class homeodomain protein IRX-3-like [K19553]
- nbl1 (107385774): neuroblastoma suppressor of tumorigenicity 1 [K19558]
- ltbp1 (107375474): latent-transforming growth factor beta-binding protein 1 [K19559]
- smad7 (107374689): mothers against decapentaplegic homolog 7 [K19631]
- gdf6a (107378909): growth/differentiation factor 6 isoform X1 [K20012]
- bmp2b (107378114): bone morphogenetic protein 2 [K21283]
- bmp16 (107380286): bone morphogenetic protein 2-like [K21283]
- admp (107383582): bone morphogenetic protein 2-like [K21283]
- 107387546: bone morphogenetic protein 4-like [K21283]
- inhbb (107382738): inhibin beta B chain [K22687]
- 107384567: inhibin beta B chain-like [K22687]
- 107385337: inhibin beta B chain-like [K22687]
- rgma (107388815): repulsive guidance molecule A [K23096]
- rgmd (107393306): repulsive guidance molecule A [K23096]
- hjv (107379062): hemojuvelin [K23100]
- 107378918: hepcidin-like [K23106]
- grem2a (107375948): gremlin [K23318]
- grem1a (107377811): gremlin [K23318]
- grem1b (107392453): gremlin [K23318]
- adamtsl7 (107382098): thrombospondin type-1 domain-containing protein 4 isoform X1 [K23377]
- smad3b (107388715): mothers against decapentaplegic homolog 3 [K23605]
- tfr2 (107377150): transferrin receptor protein 2 isoform X1 [K23910]
- lrrc32 (107387125): transforming growth factor beta activator LRRC32 [K26316]
- 107395741: transforming growth factor beta activator LRRC32 [K26316]
- nrros (107382676): transforming growth factor beta activator LRRC33 [K26317]
- skib (107385244): Ski oncogene [K26503]
- skia (107391397): Ski oncogene [K26503]
